Pathway: Homologous recombination - Metamycoplasma orale
KEGG pathway mob03440
Organism: Metamycoplasma orale (Prokaryotes > Bacteria > Mycoplasmatota > Metamycoplasma)
The steps and any description are KEGG's general ones. This genome's genes are matched to them by orthology.
Only part of this genome's gene assignments is listed here.
Class: Genetic Information Processing > Replication and repair

Homologous recombination (HR) is essential for the accurate repair of DNA double-strand breaks (DSBs), potentially lethal lesions. HR takes place in the late S-G2 phase of the cell cycle and involves the generation of a single-stranded region of DNA, followed by strand invasion, formation of a Holliday junction, DNA synthesis using the intact strand as a template, branch migration and resolution. It is investigated that RecA/Rad51 family proteins play a central role. The breast cancer susceptibility protein Brca2 and the RecQ helicase BLM (Bloom syndrome mutated) are tumor suppressors that maintain genome integrity, at least in part, through HR.

Genes
- dnaB (NCTC10112_00504): replicative DNA helicase [K02314; EC 5.6.2.3]
- dnaG (NCTC10112_00208): DNA primase [K02316; EC 2.7.7.101]
- dnaE (NCTC10112_00345): DNA polymerase III subunit alpha [K02337; EC 2.7.7.7]
- dnaN (NCTC10112_00377): DNA polymerase III subunit beta [K02338; EC 2.7.7.7]
- holA (NCTC10112_00221): DNA polymerase III subunit delta [K02340; EC 2.7.7.7]
- holB (NCTC10112_00166): DNA polymerase III subunit delta' [K02341; EC 2.7.7.7]
- dnaX (NCTC10112_00170): DNA polymerase III subunit gamma/tau [K02343; EC 2.7.7.7]
- ssb (NCTC10112_00499): single-strand DNA-binding protein [K03111]
- ruvB (NCTC10112_00049): holliday junction DNA helicase RuvB [K03551; EC 5.6.2.4]
- recA (NCTC10112_00081): recombination protein RecA [K03553]
- recD (NCTC10112_00416): exodeoxyribonuclease V alpha subunit [K03581; EC 3.1.11.5]
- recO (NCTC10112_00325): DNA repair protein RecO (recombination protein O) [K03584]
- pcrA (NCTC10112_00421): ATP-dependent DNA helicase UvrD/PcrA/SRS2 [K03657; EC 5.6.2.4]
- prfA2 (NCTC10112_00027): recombination protein U [K03700]
- polC (NCTC10112_00434): DNA polymerase III subunit alpha, Gram-positive type [K03763; EC 2.7.7.7]
- recR (NCTC10112_00168): recombination protein RecR [K06187]
